Histidine metabolism in Pseudoalteromonas luteoviolacea S4054249
Subsystem of EMBL GEMs Pseudoalteromonas luteoviolacea S4054249, a genome-scale metabolic model of Pseudoalteromonas luteoviolacea S4054249. It holds 14 reactions and 13 genes.
The model file names no subsystems; reactions are grouped by the subsystem or pathway that their identifiers have in BiGG, VMH, KEGG or MetaCyc, so a group may be only a fragment of its pathway.

1. Phosphoribosylpyrophosphate synthetase (PRPPS), EC 2.7.6.1
   ATP + Alpha-D-Ribose 5-phosphate <=> AMP + H+ + 5-Phospho-alpha-D-ribose 1-diphosphate  (cytosol)
   Genes: WP_023397324.1

2. ATP phosphoribosyltransferase (ATPPRT), EC 2.4.2.17
   ATP + 5-Phospho-alpha-D-ribose 1-diphosphate => Diphosphate + 1-(5-Phosphoribosyl)-ATP  (cytosol)
   Genes: WP_046356012.1

3. Phosphoribosyl-ATP pyrophosphatase (PRATPP), EC 3.6.1.31
   H2O + 1-(5-Phosphoribosyl)-ATP => H+ + Diphosphate + 1-(5-Phosphoribosyl)-AMP  (cytosol)
   Genes: WP_046356005.1

4. Phosphoribosyl-AMP cyclohydrolase (PRAMPC), EC 3.5.4.19
   H2O + 1-(5-Phosphoribosyl)-AMP => 1-(5-Phosphoribosyl)-5-[(5-phosphoribosylamino)methylideneamino]imidazole-4-carboxamide  (cytosol)
   Genes: WP_046356005.1

5. 1-(5-phosphoribosyl)-5-[(5-phosphoribosylamino)methylideneamino)imidazole-4-carboxamide isomerase (PRMICI), EC 5.3.1.16
   1-(5-Phosphoribosyl)-5-[(5-phosphoribosylamino)methylideneamino]imidazole-4-carboxamide <=> 5-[(5-phospho-1-deoxyribulos-1-ylamino)methylideneamino]-1-(5-phosphoribosyl)imidazole-4-carboxamide  (cytosol)
   Genes: WP_046356007.1

6. Imidazole-glycerol-3-phosphate synthase (IG3PS), EC 4.1.3.-
   L-Glutamine + 5-[(5-phospho-1-deoxyribulos-1-ylamino)methylideneamino]-1-(5-phosphoribosyl)imidazole-4-carboxamide => 5-Amino-1-(5-Phospho-D-ribosyl)imidazole-4-carboxamide + D-erythro-1-(Imidazol-4-yl)glycerol 3-phosphate + L-Glutamate + H+  (cytosol)
   Genes: WP_046356006.1 and WP_046356008.1

7. Imidazoleglycerol-phosphate dehydratase (IGPDH), EC 4.2.1.19
   D-erythro-1-(Imidazol-4-yl)glycerol 3-phosphate => H2O + 3-(Imidazol-4-yl)-2-oxopropyl phosphate  (cytosol)
   Genes: WP_046356009.1

8. Histidinol-phosphate transaminase (HSTPT), EC 2.6.1.9
   L-Glutamate + 3-(Imidazol-4-yl)-2-oxopropyl phosphate => 2-Oxoglutarate + L-Histidinol phosphate  (cytosol)
   Genes: WP_046356010.1

9. Histidinol-phosphatase (HISTP), EC 3.1.3.15
   H2O + L-Histidinol phosphate => L-Histidinol + Phosphate  (cytosol)
   Genes: WP_046356009.1

10. Histidinol dehydrogenase (HISTD), EC 1.1.1.23
   H2O + L-Histidinol + 2 NAD+ => 3 H+ + L-Histidine + 2 NADH  (cytosol)
   Genes: WP_046356011.1

11. Histidase r (HISDr), EC 4.3.1.3
   L-Histidine => Ammonium + Urocanate  (cytosol)
   Genes: WP_046355537.1

12. Urocanase (URCN), EC 4.2.1.49
   H2O + Urocanate => 4-Imidazolone-5-propanoate  (cytosol)
   Genes: WP_046355536.1

13. Imidazolonepropionase (IZPN), EC 3.5.2.7
   H2O + 4-Imidazolone-5-propanoate => H+ + N-Formimidoyl-L-glutamate  (cytosol)
   Genes: WP_046355683.1 or WP_046358397.1

14. Formimidoylglutamase (FGLU), EC 3.5.3.8
   H+ + H2O + N-Formimidoyl-L-glutamate => L-Glutamate + Formamide  (cytosol)